A KEGG organism pathway
Organism: Hemicordylus capensis (graceful crag lizard) (Eukaryotes > Animals > Reptiles > Squamata)
The steps and any description are KEGG's general ones. This genome's genes are matched to them by orthology.

Interactions and regulation (reference wiring, genes placed by orthology):
  SORBS1 binds FLOT2/FLOT1.
  RAPGEF1 binds CBL/CBLC/CBLB.
  RAPGEF1 activates RHOQ.
  CRK/CRKL/128329184 [CRK] activates RHOQ.
  EXOC7 binds RHOQ.
  EXOC7 acts indirectly on SLC2A4.
  SLC2A4 is linked to D-Glucose (relation type not given).
  TRIP10 binds RHOQ.
  TRIP10 acts indirectly on SLC2A4.
  SOCS1 group (SOCS1, SOCS2, SOCS3, SOCS4, 128330526 [SOCS3]) inhibits INSR by dephosphorylation.
  INSR activates SH2B2, CBL/CBLC/CBLB, SHC1 group (SHC1, SHC2, SHC3, SHC4) and IRS1 group (IRS1, IRS4, IRS2, 128329046 [IRS1]) by phosphorylation.
  SH2B2 activates and inhibits CBL/CBLC/CBLB.
  IRS1 group activates GRB2 and PIK3CD group (PIK3CD, PIK3CB, PIK3CA, PIK3R3, PIK3R1, PIK3R2, 128330757 [PIK3CA_B_D]).
  PIK3CD group activates PRKCZ/PRKCI, PDPK1 and the complex of RPTOR + MTOR via Phosphatidylinositol-3,4,5-trisphosphate.
  PRKCZ/PRKCI indirectly activates SLC2A4.
  PRKCZ/PRKCI acts indirectly on SREBF1.
  SREBF1 indirectly activates ACACA/ACACB, FASN, PKLR and HK3 group (HK3, HK1, GCK, 128333941 [HK], 128351707 [HK]).
  PDPK1 activates AKT2/AKT1/AKT3 and RPS6KB1/RPS6KB2 by phosphorylation.
  PDPK1 activates PRKCZ/PRKCI by phosphorylation.
  AKT2/AKT1/AKT3 activates PDE3B and the complex of RPTOR + MTOR by phosphorylation.
  AKT2/AKT1/AKT3 inhibits FOXO1, GSK3B, BAD and TSC2 by phosphorylation.
  AKT2/AKT1/AKT3 acts indirectly on PPP1CA group (PPP1CA, PPP1CC, PPP1CB, PPP1R3D, PPP1R3E, PPP1R3B, PPP1R3C, PPP1R3F, 128333818 [PPP1R3], 128334182 [PPP1R3]) and SLC2A4.
  GSK3B inhibits GYS2/GYS1 by phosphorylation.
  GYS2/GYS1 activates Starch.
  FOXO1 dissociates from PPARGC1A.
  FOXO1 induces expression of G6PC2 group (G6PC2, G6PC3, 128329243 [G6PC], 128332020 [G6PC]), 128346374 [FBP]/128348001 [FBP] and PCK1/PCK2.
  PPP1CA group inhibits PHKG2 group (PHKG2, PHKG1, CALM3, CALML4, CALML6, CALM1, CALM2, PHKB, PHKA1, PHKA2, 128337100 [CALM]) by dephosphorylation.
  PPP1CA group activates GYS2/GYS1 by dephosphorylation.
  PHKG2 group activates PYGB/PYGL/PYGM by phosphorylation.
  PYGB/PYGL/PYGM inhibits Starch.
  PDE3B inhibits 3',5'-Cyclic AMP.
  3',5'-Cyclic AMP activates PRKACB group (PRKACB, PRKACA, PRKAR2B, PRKAR1B, PRKAR1A, PRKAR2A).
  PRKACB group activates LIPE by phosphorylation.
  The complex of RPTOR + MTOR activates RPS6KB1/RPS6KB2 by phosphorylation.
  The complex of RPTOR + MTOR inhibits EIF4EBP1 by phosphorylation.
  EIF4EBP1 inhibits EIF4E/EIF4E1B/EIF4E2.
  RPS6KB1/RPS6KB2 activates RPS6.
  GRB2 activates SOS1/SOS2.
  SOS1/SOS2 activates HRAS group (HRAS, KRAS, NRAS, 128330371 [KRAS]).
  HRAS group activates BRAF/RAF1/ARAF.
  BRAF/RAF1/ARAF activates MAP2K1/MAP2K2 by phosphorylation.
  MAP2K1/MAP2K2 activates MAPK3/MAPK1 by phosphorylation.
  MAPK3/MAPK1 activates MKNK1/MKNK2 and ELK1 by phosphorylation.
  MKNK1/MKNK2 activates EIF4E/EIF4E1B/EIF4E2 by phosphorylation.
  SHC1 group activates GRB2.
  PTPN1 inhibits INSR and IRS1 group by dephosphorylation.
  INPPL1 inhibits Phosphatidylinositol-3,4,5-trisphosphate.
  INPP5A inhibits Phosphatidylinositol-3,4,5-trisphosphate.
  PRKAA2 group (PRKAA2, PRKAA1, PRKAB2, PRKAB1, PRKAG2, PRKAG3, PRKAG1) inhibits ACACA/ACACB by phosphorylation.
  INS activates INSR.
  MAPK10/MAPK9/MAPK8 inhibits IRS1 group by phosphorylation.
  IKBKB inhibits IRS1 group by phosphorylation.
  PTPRF inhibits INSR and IRS1 group by dephosphorylation.
  PTPRF acts indirectly on SHC1 group.
  The complex of TSC2 + TSC1 inhibits RHEB.
  RHEB activates the complex of RPTOR + MTOR.

Genes:
  FASN (128342414): fatty acid synthase [K00665; EC 2.3.1.85]
  PYGB (128322387): glycogen phosphorylase, brain form [K00688; EC 2.4.1.1]
  PYGL (128329015): glycogen phosphorylase, liver form [K00688; EC 2.4.1.1]
  PYGM (128337327): glycogen phosphorylase, muscle form [K00688; EC 2.4.1.1]
  GYS2 (128325623): glycogen [starch] synthase, liver [K00693; EC 2.4.1.11]
  GYS1 (128332096): glycogen [starch] synthase, muscle isoform X1 [K00693; EC 2.4.1.11]
  128333941: hexokinase-2 isoform X1 [K00844; EC 2.7.1.1]
  HK3 (128343551): hexokinase-3 isoform X1 [K00844; EC 2.7.1.1]
  HK1 (128351706): hexokinase-1 isoform X1 [K00844; EC 2.7.1.1]
  128351707: hexokinase HKDC1 isoform X1 [K00844; EC 2.7.1.1]
  PHKG2 (128329811): phosphorylase b kinase gamma catalytic chain, liver/testis isoform [K00871; EC 2.7.11.19]
  PHKG1 (128336114): phosphorylase b kinase gamma catalytic chain, skeletal muscle/heart isoform [K00871; EC 2.7.11.19]
  128330757: phosphatidylinositol 4,5-bisphosphate 3-kinase catalytic subunit alpha isoform-like isoform X1 [K00922; EC 2.7.1.153]
  PIK3CD (128338505): phosphatidylinositol 4,5-bisphosphate 3-kinase catalytic subunit delta isoform isoform X1 [K00922; EC 2.7.1.153]
  PIK3CB (128350811): phosphatidylinositol 4,5-bisphosphate 3-kinase catalytic subunit beta isoform isoform X1 [K00922; EC 2.7.1.153]
  PIK3CA (128351621): phosphatidylinositol 4,5-bisphosphate 3-kinase catalytic subunit alpha isoform [K00922; EC 2.7.1.153]
  128329243: glucose-6-phosphatase catalytic subunit 1-like [K01084; EC 3.1.3.9]
  G6PC2 (128330945): glucose-6-phosphatase 2 [K01084; EC 3.1.3.9]
  G6PC3 (128331778): glucose-6-phosphatase 3 isoform X1 [K01084; EC 3.1.3.9]
  128332020: glucose-6-phosphatase catalytic subunit 1-like [K01084; EC 3.1.3.9]
  INPP5A (128350161): inositol polyphosphate-5-phosphatase A isoform X1 [K01106; EC 3.1.3.56]
  PCK1 (128322723): phosphoenolpyruvate carboxykinase, cytosolic [GTP] [K01596; EC 4.1.1.32]
  PCK2 (128330381): phosphoenolpyruvate carboxykinase [GTP], mitochondrial [K01596; EC 4.1.1.32]
  ACACB (128338024): acetyl-CoA carboxylase 2 isoform X1 [K01946; EC 6.4.1.2, 6.3.4.14, 2.1.3.15]
  BAD (128337066): bcl2-associated agonist of cell death [K02158]
  CALM3 (128333013): calmodulin-3 [K02183]
  CALML4 (128335101): calmodulin-like protein 4 [K02183]
  128337100: calmodulin-1 [K02183]
  CALML6 (128338604): calmodulin-like protein 6 [K02183]
  CALM1 (128344257): calmodulin-1 [K02183]
  CALM2 (128352405): calmodulin-2 isoform X1 [K02183]
  PIK3R3 (128324386): phosphatidylinositol 3-kinase regulatory subunit gamma isoform X1 [K02649]
  PIK3R1 (128344776): phosphatidylinositol 3-kinase regulatory subunit alpha isoform X1 [K02649]
  PIK3R2 (128346633): phosphatidylinositol 3-kinase regulatory subunit beta isoform X1 [K02649]
  HRAS (128340461): GTPase HRas isoform X1 [K02833]
  RPS6 (128345857): 40S ribosomal protein S6 [K02991]
  GSK3B (128343540): glycogen synthase kinase-3 beta isoform X1 [K03083; EC 2.7.11.26]
  SOS1 (128322195): son of sevenless homolog 1 [K03099]
  SOS2 (128323793): son of sevenless homolog 2 [K03099]
  EIF4E (128326109): eukaryotic translation initiation factor 4E isoform X1 [K03259]
  EIF4E1B (128342172): eukaryotic translation initiation factor 4E type 1B isoform X1 [K03259]
  EIF4E2 (128350343): eukaryotic translation initiation factor 4E type 2 isoform X1 [K03259]
  128346374: fructose-1,6-bisphosphatase 1-like [K03841; EC 3.1.3.11]
  128348001: fructose-1,6-bisphosphatase isozyme 2 [K03841; EC 3.1.3.11]
  PRKACB (128322263): cAMP-dependent protein kinase catalytic subunit beta isoform X1 [K04345; EC 2.7.11.11]
  PRKACA (128344132): cAMP-dependent protein kinase catalytic subunit alpha isoform X1 [K04345; EC 2.7.11.11]
  GRB2 (128345559): growth factor receptor-bound protein 2 isoform X1 [K04364]
  BRAF (128326894): serine/threonine-protein kinase B-raf isoform X1 [K04365; EC 2.7.11.1]
  RAF1 (128346700): RAF proto-oncogene serine/threonine-protein kinase isoform X1 [K04366; EC 2.7.11.1]
  MAP2K1 (128334828): dual specificity mitogen-activated protein kinase kinase 1 isoform X1 [K04368; EC 2.7.12.2]
  MAP2K2 (128346136): dual specificity mitogen-activated protein kinase kinase 2 isoform X1 [K04369; EC 2.7.12.2]
  MAPK3 (128332006): mitogen-activated protein kinase 3 isoform X1 [K04371; EC 2.7.11.24]
  MAPK1 (128337970): mitogen-activated protein kinase 1 [K04371; EC 2.7.11.24]
  MKNK1 (128323285): MAP kinase-interacting serine/threonine-protein kinase 1 isoform X1 [K04372; EC 2.7.11.1]
  MKNK2 (128344938): MAP kinase-interacting serine/threonine-protein kinase 2 [K04372; EC 2.7.11.1]
  ELK1 (128342121): ETS domain-containing protein Elk-1 isoform X1 [K04375]
  128329184: C-crk adapter molecule crk [K04438]
  CRK (128335980): adapter molecule crk isoform X1 [K04438]
  CRKL (128337824): crk-like protein [K04438]
  MAPK10 (128326605): mitogen-activated protein kinase 10 isoform X1 [K04440; EC 2.7.11.24]
  MAPK9 (128343472): mitogen-activated protein kinase 9 isoform X1 [K04440; EC 2.7.11.24]
  MAPK8 (128349526): mitogen-activated protein kinase 8 isoform X1 [K04440; EC 2.7.11.24]
  AKT2 (128332580): RAC-beta serine/threonine-protein kinase isoform X1 [K04456; EC 2.7.11.1]
  AKT1 (128339275): RAC-alpha serine/threonine-protein kinase isoform X1 [K04456; EC 2.7.11.1]
  AKT3 (128347312): RAC-gamma serine/threonine-protein kinase isoform X1 [K04456; EC 2.7.11.1]
  INS (128323861): insulin [K04526]
  INSR (128343152): insulin receptor [K04527; EC 2.7.10.1]
  RPS6KB1 (128336184): ribosomal protein S6 kinase beta-1 isoform X1 [K04688; EC 2.7.11.1]
  RPS6KB2 (128341130): ribosomal protein S6 kinase beta-2 isoform X1 [K04688; EC 2.7.11.1]
  SOCS1 (128336612): suppressor of cytokine signaling 1 [K04694]
  SOCS2 (128328374): suppressor of cytokine signaling 2 [K04695]
  128330526: suppressor of cytokine signaling 3 [K04696]
  SOCS3 (128345045): suppressor of cytokine signaling 3 isoform X1 [K04696]
  SOCS4 (128334756): suppressor of cytokine signaling 4 [K04697]
  CBL (128333589): E3 ubiquitin-protein ligase CBL isoform X1 [K04707; EC 2.3.2.27]
  PRKAR2B (128327105): cAMP-dependent protein kinase regulator [K04739]
  PRKAR1B (128336831): cAMP-dependent protein kinase regulator [K04739]
  PRKAR1A (128341580): cAMP-dependent protein kinase regulator [K04739]
  PRKAR2A (128345461): cAMP-dependent protein kinase regulator [K04739]
  PTPRF (128322785): receptor-type tyrosine-protein phosphatase F isoform X1 [K05695; EC 3.1.3.48]
  PTPN1 (128323810): tyrosine-protein phosphatase non-receptor type 1 isoform X1 [K05696; EC 3.1.3.48]
  PRKCI (128351598): protein kinase C iota type [K06069; EC 2.7.11.13]
  SORBS1 (128349885): sorbin and SH3 domain containing protein 1 [K06086]
  PPP1CA (128334585): serine/threonine-protein phosphatase PP1-alpha catalytic subunit [K06269; EC 3.1.3.16]
  PPP1CC (128338001): serine/threonine-protein phosphatase PP1-gamma catalytic subunit [K06269; EC 3.1.3.16]
  PPP1CB (128349661): serine/threonine-protein phosphatase PP1-beta catalytic subunit [K06269; EC 3.1.3.16]
  PDPK1 (128336671): 3-phosphoinositide-dependent protein kinase 1 [K06276; EC 2.7.11.1]
  RAPGEF1 (128338852): Rap guanine nucleotide exchange factor 1 [K06277]
  SHC1 (128337514): SHC-transforming protein 1 [K06279]
  IRS4 (128335495): insulin receptor substrate 4 [K07187]
  IRS2 (128339990): insulin receptor substrate 2 [K07187]
  LIPE (128333285): hormone-sensitive lipase isoform X1 [K07188; EC 3.1.1.79]
  PPP1R3D (128323595): protein phosphatase 1 regulatory subunit 3A/B/C/D/E [K07189]
  PPP1R3E (128332176): protein phosphatase 1 regulatory subunit 3A/B/C/D/E [K07189]
  128333818: protein phosphatase 1 regulatory subunit 3A/B/C/D/E [K07189]
  128334182: protein phosphatase 1 regulatory subunit 3A/B/C/D/E [K07189]
  PPP1R3B (128347310): protein phosphatase 1 regulatory subunit 3A/B/C/D/E [K07189]
  PPP1R3C (128352100): protein phosphatase 1 regulatory subunit 3A/B/C/D/E [K07189]
  PHKB (128334094): phosphorylase kinase alpha/beta subunit [K07190]
  PHKA1 (128335504): phosphorylase kinase alpha/beta subunit [K07190]
  PHKA2 (128348892): phosphorylase kinase alpha/beta subunit [K07190]
  SLC2A4 (128330332): solute carrier family 2, facilitated glucose transporter member 4 [K07191]
  FLOT2 (128335872): flotillin-2 isoform X1 [K07192]
  FLOT1 (128341693): flotillin-1 isoform X1 [K07192]
  SH2B2 (128336012): SH2B adapter protein 2 [K07193]
  RHOQ (128352083): rho-related GTP-binding protein RhoQ [K07194]
  EXOC7 (128344650): exocyst complex component 7 isoform X1 [K07195]
  TRIP10 (128344365): cdc42-interacting protein 4 isoform X1 [K07196]
  SREBF1 (128336701): sterol regulatory element-binding protein 1 isoform X1 [K07197]
  PRKAA2 (128322446): 5'-AMP-activated protein kinase catalytic subunit alpha-2 isoform X1 [K07198; EC 2.7.11.31]
  PRKAA1 (128341745): 5'-AMP-activated protein kinase catalytic subunit alpha-1 [K07198; EC 2.7.11.31]
  PRKAB2 (128323705): 5'-AMP-activated protein kinase subunit beta-2 [K07199]
  PRKAB1 (128337775): 5'-AMP-activated protein kinase subunit beta-1 [K07199]
  PRKAG2 (128329226): 5'-AMP-activated protein kinase subunit gamma-2 isoform X1 [K07200]
  PRKAG3 (128335512): 5'-AMP-activated protein kinase subunit gamma-3 isoform X1 [K07200]
  PRKAG1 (128342202): 5'-AMP-activated protein kinase subunit gamma-1 isoform X1 [K07200]
  FOXO1 (128340173): forkhead box protein O1 [K07201]
  PPARGC1A (128326265): peroxisome proliferator-activated receptor gamma coactivator 1-alpha isoform X1 [K07202]
  MTOR (128338428): serine/threonine-protein kinase mTOR isoform X1 [K07203; EC 2.7.11.1]
  RPTOR (128344539): regulatory-associated protein of mTOR isoform X1 [K07204]
  EIF4EBP1 (128333842): eukaryotic translation initiation factor 4E-binding protein 1 [K07205]
  TSC1 (128338909): tuberous sclerosis 1 [K07206]
  TSC2 (128336398): tuberin isoform X1 [K07207]
  RHEB (128330477): Ras homolog enriched in brain [K07208]
  IKBKB (128333575): inhibitor of nuclear factor kappa-B kinase subunit beta [K07209; EC 2.7.11.10]
  KRAS (128325732): GTPase KRas isoform X1 [K07827]
  128330371: GTPase HRas-like isoform X1 [K07827]
  NRAS (128324461): GTPase NRas [K07828]
  ARAF (128344467): serine/threonine-protein kinase A-Raf isoform X1 [K08845; EC 2.7.11.1]
  ACACA (128335949): acetyl-CoA carboxylase 1 isoform X1 [K11262; EC 6.4.1.2, 6.3.4.14, 2.1.3.15]
  PKLR (128337174): pyruvate kinase PKLR isoform X1 [K12406; EC 2.7.1.40]
  GCK (128333931): hexokinase-4 isoform X1 [K12407; EC 2.7.1.2]
  PDE3B (128339561): cGMP-inhibited 3',5'-cyclic phosphodiesterase 3B isoform X1 [K13296; EC 3.1.4.17]
  INPPL1 (128351109): phosphatidylinositol 3,4,5-trisphosphate 5-phosphatase 2 [K15909; EC 3.1.3.86]
  128329046: insulin receptor substrate 1 [K16172]
  IRS1 (128351639): insulin receptor substrate 1 [K16172]
  SHC2 (128347884): SHC-transforming protein 2 [K17447]
  SHC3 (128346323): SHC-transforming protein 3 [K17448]
  SHC4 (128335158): SHC-transforming protein 4 [K17449]
  PPP1R3F (128346079): protein phosphatase 1 regulatory subunit 3F [K17453]
  TBC1D4 (128350007): TBC1 domain family member 4 isoform X1 [K17902]
  PRKCZ (128338721): protein kinase C zeta type isoform X1 [K18952; EC 2.7.11.13]
  CBLC (128333041): E3 ubiquitin-protein ligase CBL-C [K22517; EC 2.3.2.27]
  CBLB (128350878): E3 ubiquitin-protein ligase CBL-B isoform X1 [K22517; EC 2.3.2.27]

The pathway described above: Insulin signaling pathway - Hemicordylus capensis (graceful crag lizard)
KEGG pathway hcg04910
Class: Organismal Systems > Endocrine system
